Organism: Fragaria vesca
Source: MapMan bin assignment (PLAZA 5.0)

Genes assigned to this bin (2):
- FvH4_3g04140
- FvH4_4g26030

MapMan bin: Vesicle trafficking > endocytic trafficking > ESCRT-mediated sorting > ESCRT-I complex > component VPS28
Identifier: 22.4.1.1.2
Parent bin: Vesicle trafficking > endocytic trafficking > ESCRT-mediated sorting > ESCRT-I complex
